A KEGG organism pathway
Organism: Stenotrophomonas cyclobalanopsidis (Prokaryotes > Bacteria > other Gammaproteobacteria > Stenotrophomonas)
Projected from a reference pathway through KEGG orthologs, so not all of it need apply to this organism.
Only part of this genome's gene assignments is listed here.

Reaction sequence 1 (genes listed for only part of it)
(1) 2-Oxoglutarate + Enzyme N6-(lipoyl)lysine => [Dihydrolipoyllysine-residue succinyltransferase] S-succinyldihydrolipoyllysine. Reaction R00621 then R03316 or R01700.
(2) [Dihydrolipoyllysine-residue succinyltransferase] S-succinyldihydrolipoyllysine <=> Succinyl-CoA + Enzyme N6-(dihydrolipoyl)lysine. Succinyl-CoA + Enzyme N6-(dihydrolipoyl)lysine <=> CoA + [Dihydrolipoyllysine-residue succinyltransferase] S-succinyldihydrolipoyllysine (R02570, EC 2.3.1.61). Catalysed by 2-oxoglutarate dehydrogenase E2 component (dihydrolipoamide succinyltransferase): sucB (AB1723_07815).
(3) Enzyme N6-(dihydrolipoyl)lysine <=> Enzyme N6-(lipoyl)lysine. Enzyme N6-(dihydrolipoyl)lysine + NAD+ <=> Enzyme N6-(lipoyl)lysine + NADH + H+ (R07618, EC 1.8.1.4). Catalysed by dihydrolipoyl dehydrogenase: lpdA (AB1723_12390), AB1723_17550.
(4) Succinyl-CoA <=> Succinate. ATP + Succinate + CoA <=> ADP + Orthophosphate + Succinyl-CoA (R00405, EC 6.2.1.5). Catalysed by succinyl-CoA synthetase alpha subunit: sucD (AB1723_10640); succinyl-CoA synthetase beta subunit: sucC (AB1723_10645).
(5) Succinate <=> Fumarate. Quinone + Succinate <=> Hydroquinone + Fumarate (R02164, EC 1.3.5.1). Catalysed by succinate dehydrogenase flavoprotein subunit: sdhA (AB1723_03760); succinate dehydrogenase cytochrome b subunit: sdhC (AB1723_03750); succinate dehydrogenase membrane anchor subunit: sdhD (AB1723_03755).
(6) Fumarate <=> (S)-Malate. (S)-Malate <=> Fumarate + H2O (R01082, EC 4.2.1.2). Catalysed by fumarate hydratase, class I: AB1723_07915.
(7) (S)-Malate => Oxaloacetate. (S)-Malate + Quinone <=> Oxaloacetate + Hydroquinone (R00361, EC 1.1.5.4). Catalysed by malate dehydrogenase (quinone): mqo (AB1723_01500).

Reaction sequence 2
(1) Oxaloacetate + Acetyl-CoA <=> Citrate. Citrate + CoA <=> Acetyl-CoA + H2O + Oxaloacetate (R00351, EC 2.3.3.5). Catalysed by 2-methylcitrate synthase: prpC (AB1723_09910).
(2) Citrate <=> Isocitrate. Citrate <=> cis-Aconitate + H2O (R01325, EC 4.2.1.3). Catalysed by aconitate hydratase 2 / 2-methylisocitrate dehydratase: acnB (AB1723_05105); aconitate hydratase A / 2-methylisocitrate dehydratase: acnA (AB1723_05070). Then: Isocitrate <=> cis-Aconitate + H2O (R01900, EC 4.2.1.3). Catalysed by aconitate hydratase 2 / 2-methylisocitrate dehydratase: acnB; aconitate hydratase A / 2-methylisocitrate dehydratase: acnA. Alternatively: Citrate <=> Isocitrate (R01324, EC 4.2.1.3). Catalysed by aconitate hydratase 2 / 2-methylisocitrate dehydratase: acnB; aconitate hydratase A / 2-methylisocitrate dehydratase: acnA.
(3) Isocitrate <=> 2-Oxoglutarate. Isocitrate + NAD+ <=> 2-Oxoglutarate + CO2 + NADH + H+ (R00709, EC 1.1.1.41). Catalysed by isocitrate dehydrogenase (NAD+): AB1723_00435.

Reaction sequence 3
(1) Pyruvate + Thiamin diphosphate => 2-(alpha-Hydroxyethyl)thiamine diphosphate. Pyruvate + Thiamin diphosphate <=> 2-(alpha-Hydroxyethyl)thiamine diphosphate + CO2 (R00014, EC 1.2.4.1). Catalysed by pyruvate dehydrogenase E1 component: aceE (AB1723_17460).
(2) 2-(alpha-Hydroxyethyl)thiamine diphosphate + Enzyme N6-(lipoyl)lysine <=> [Dihydrolipoyllysine-residue acetyltransferase] S-acetyldihydrolipoyllysine + Thiamin diphosphate (R03270, EC 1.2.4.1). Catalysed by pyruvate dehydrogenase E1 component: aceE.
(3) [Dihydrolipoyllysine-residue acetyltransferase] S-acetyldihydrolipoyllysine <=> Acetyl-CoA + Enzyme N6-(dihydrolipoyl)lysine. Acetyl-CoA + Enzyme N6-(dihydrolipoyl)lysine <=> CoA + [Dihydrolipoyllysine-residue acetyltransferase] S-acetyldihydrolipoyllysine (R02569, EC 2.3.1.12). Catalysed by pyruvate dehydrogenase E2 component (dihydrolipoyllysine-residue acetyltransferase): aceF (AB1723_12395).
  Alternative to steps 1-3: Pyruvate => Acetyl-CoA. Pyruvate + CoA + NAD+ <=> Acetyl-CoA + CO2 + NADH + H+ (R00209, EC 1.2.1.104). Catalysed by pyruvate dehydrogenase E1 component: aceE; dihydrolipoyl dehydrogenase: lpdA, AB1723_17550; pyruvate dehydrogenase E2 component (dihydrolipoyllysine-residue acetyltransferase): aceF.
(4) Enzyme N6-(dihydrolipoyl)lysine <=> Enzyme N6-(lipoyl)lysine. Reaction R07618 (lpdA, AB1723_17550), as in step 3 of reaction sequence 1.

Name of this pathway: Citrate cycle (TCA cycle) - Stenotrophomonas cyclobalanopsidis
KEGG pathway scyc00020
Class: Metabolism > Carbohydrate metabolism

Modules complete in this genome
  Citrate cycle, first carbon oxidation, oxaloacetate => 2-oxoglutarate (M00010)
  Citrate cycle, second carbon oxidation, 2-oxoglutarate => oxaloacetate (M00011)
  Pyruvate oxidation, pyruvate => acetyl-CoA (M00307)
  Methylcitrate cycle (M00982)
